Arginine and proline metabolism - Alkalicella caledoniensis
KEGG pathway acae00330
Organism: Alkalicella caledoniensis (Prokaryotes > Bacteria > Clostridia > Alkalicella)
The steps and any description are KEGG's general ones. This genome's genes are matched to them by orthology.
Class: Metabolism > Amino acid metabolism

## Polyamine biosynthesis, arginine => agmatine => putrescine => spermidine (module M00133, complete in this genome)
1. L-Arginine => Agmatine. L-Arginine <=> Agmatine + CO2 (R00566, EC 4.1.1.19). Catalysed by arginine decarboxylase: HYG86_05710.
2. Agmatine => Putrescine. Agmatine + H2O <=> Putrescine + Urea (R01157, EC 3.5.3.11). Catalysed by agmatinase: speB (HYG86_10275).
3. New starting compound: S-Adenosyl-L-methionine => S-Adenosylmethioninamine. S-Adenosyl-L-methionine + H+ <=> S-Adenosylmethioninamine + CO2 (R00178, EC 4.1.1.50). Catalysed by S-adenosylmethionine decarboxylase: speD (HYG86_15335), speD (HYG86_15355).
4. S-Adenosylmethioninamine + Putrescine => Spermidine. S-Adenosylmethioninamine + Putrescine <=> 5'-Methylthioadenosine + Spermidine (R01920, EC 2.5.1.16). Catalysed by spermidine synthase: speE (HYG86_10270), speE (HYG86_01775).

## Further reactions
* L-Ornithine <=> L-Glutamate 5-semialdehyde. L-Ornithine + 2-Oxoglutarate <=> L-Glutamate 5-semialdehyde + L-Glutamate (R00667, EC 2.6.1.13). Catalysed by ornithine--oxo-acid transaminase: HYG86_12980.
* L-Arginine => L-Ornithine. L-Arginine + H2O <=> L-Ornithine + Urea (R00551, EC 3.5.3.1). Catalysed by arginase: rocF (HYG86_08040).
* 4-Guanidinobutanamide => 4-Guanidinobutanoate. 4-Guanidinobutanamide + H2O <=> 4-Guanidinobutanoate + Ammonia (R03180, EC 3.5.1.4). Catalysed by amidase: HYG86_08515.
* Putrescine => 4-Aminobutyraldehyde. Putrescine + 2-Oxoglutarate <=> 4-Aminobutyraldehyde + L-Glutamate (R01155, EC 2.6.1.82). Catalysed by putrescine aminotransferase: HYG86_01150.
* Creatinine <=> Creatine. Creatinine + H2O <=> Creatine (R01884, EC 3.5.2.10). Catalysed by creatinine amidohydrolase: HYG86_16100.
* Creatinine => N-Methylhydantoin. Creatinine + H2O <=> N-Methylhydantoin + Ammonia (R02922, EC 3.5.4.21). Catalysed by cytosine/creatinine deaminase: codA (HYG86_07095).
* Hydroxyproline => (S)-1-Pyrroline-5-carboxylate. Hydroxyproline <=> (S)-1-Pyrroline-5-carboxylate + H2O (R11819, EC 4.2.1.172). Catalysed by trans-4-hydroxy-L-proline dehydratase: HYG86_12305.
* D-Proline => 5-Aminopentanoate. 5-Aminopentanoate <=> D-Proline (R02825, EC 1.4.1.12). Catalysed by 2,4-diaminopentanoate dehydrogenase: HYG86_08075.

## Modules complete in this genome
* Polyamine biosynthesis, arginine => agmatine => putrescine => spermidine (M00133)
